Selenocysteinyl-tRNA(Sec) biosynthesis in Luteimonas wenzhouensis

Class: Aminoacyl-tRNA biosynthesis. Proteins placed by automatic annotation (unreviewed entries).

Sub-pathway: L-seryl-tRNA(Sec) from L-serine and tRNA(Sec)
Step 1 of 1: serine--tRNA ligase (EC 6.1.1.11). Genes: serS (FQY79_13270, A0A5C5TV08)
  tRNA(Sec) + L-serine + ATP = L-seryl-tRNA(Sec) + AMP + diphosphate + H(+) [RHEA:42580]
  tRNA(Ser) + L-serine + ATP = L-seryl-tRNA(Ser) + AMP + diphosphate + H(+) [RHEA:12292]
